Organism: Aminithiophilus ramosus J.5.4.2-T.3.5.2, genome GCF_018069705.1 (Synergistota); 3 of 12 orthologous groups of one pathway present.

- MenH, 2-succinyl-6-hydroxy-2,4-cyclohexadiene-1-carboxylate synthase (COG0596; EC 4.2.99.20): KAR29_RS05400 (WP_311135627.1, 266 aa)
  5-enolpyruvoyl-6-hydroxy-2-succinyl-cyclohex-3-ene-1-carboxylate = (1R,6R)-6-hydroxy-2-succinyl-cyclohexa-2,4-diene-1-carboxylate + pyruvate
- MenE/FadK, O-succinylbenzoic acid-CoA ligase (COG0318; EC 6.2.1.26): KAR29_RS13775 (WP_274373567.1, 500 aa)
  2-succinylbenzoate + ATP + CoA = 2-succinylbenzoyl-CoA + AMP + diphosphate
- FadM, 1,4-dihydroxy-2-naphthoyl-CoA hydrolase (COG0824; EC 3.1.2.28): KAR29_RS10055 (WP_274372861.1, 135 aa)
  1,4-dihydroxy-2-naphthoyl-CoA + H2O = 1,4-dihydroxy-2-naphthoate + CoA + H(+)
Not found in this genome: MenF (COG1169), MenD (COG1165), MenC (COG1441), MenB (COG0447), MenA (COG1575), MqnA (COG1427), Add (COG1816), MtnN (COG0775), MqnD (COG2107)

Pathway or system: Menaquinone biosynthesis.
